Organism: Pseudodesulfovibrio alkaliphilus. Proteins placed by automatic annotation (unreviewed entries).

Sub-pathway: lipid IV(A) from (3R)-3-hydroxytetradecanoyl-[acyl-carrier-protein] and UDP-N-acetyl-alpha-D-glucosamine
Step 1 of 6: acyl-[acyl-carrier-protein]--UDP-N-acetylglucosamine O-acyltransferase (EC 2.3.1.129). Genes: lpxA (GKC30_10785, A0A7K1KQ79)
  a (3R)-hydroxyacyl-[ACP] + UDP-N-acetyl-alpha-D-glucosamine = a UDP-3-O-[(3R)-3-hydroxyacyl]-N-acetyl-alpha-D-glucosamine + holo-[ACP] [RHEA:67812]
Step 2 of 6: UDP-3-O-acyl-N-acetylglucosamine deacetylase (EC 3.5.1.108). Genes: lpxC (GKC30_05360, A0A7K1KLV2)
  a UDP-3-O-[(3R)-3-hydroxyacyl]-N-acetyl-alpha-D-glucosamine + H2O = a UDP-3-O-[(3R)-3-hydroxyacyl]-alpha-D-glucosamine + acetate [RHEA:67816]
Step 6 of 6: tetraacyldisaccharide 4'-kinase (EC 2.7.1.130). Genes: lpxK (GKC30_02340, A0A7K1KK79)
  a lipid A disaccharide + ATP = a lipid IVA + ADP + H(+) [RHEA:67840]

Pathway: lipid IV(A) biosynthesis (glycolipid biosynthesis) in Pseudodesulfovibrio alkaliphilus.
